L-valine biosynthesis in Lentinula edodes

Class: Amino-acid biosynthesis. Proteins placed by automatic annotation (unreviewed entries).

Sub-pathway: L-valine from pyruvate
Step 1 of 4: acetolactate synthase (EC 2.2.1.6). Genes: LENED_011061 (A0A1Q3EP09)
  2 pyruvate + H(+) = (2S)-2-acetolactate + CO2 [RHEA:25249]
Step 3 of 4: dihydroxy-acid dehydratase (EC 4.2.1.9). Genes: LENED_006104 (A0A1Q3EAR7)
  (2R)-2,3-dihydroxy-3-methylbutanoate = 3-methyl-2-oxobutanoate + H2O [RHEA:24809]
  (2R,3R)-2,3-dihydroxy-3-methylpentanoate = (S)-3-methyl-2-oxopentanoate + H2O [RHEA:27694]

Not placed at a step:
Other members. Genes: LENED_002483 (A0A1Q3E1C9), LENED_005036 (A0A1Q3E7T9), LENED_005037 (A0A1Q3E823)
